N-acetylneuraminate degradation in Herbinix luporum

Class: Amino-sugar metabolism. Proteins placed by automatic annotation (unreviewed entries).

Sub-pathway: D-fructose 6-phosphate from N-acetylneuraminate
Step 3 of 5: N-acylglucosamine-6-phosphate 2-epimerase (EC 5.1.3.9). Genes: nanE (SD1D_1252, A0A0K8J638)
  an N-acyl-D-glucosamine 6-phosphate = an N-acyl-D-mannosamine 6-phosphate [RHEA:23932]
Step 5 of 5: glucosamine-6-phosphate deaminase (EC 3.5.99.6). Genes: nagB (SD1D_0593, A0A0K8J483)
  alpha-D-glucosamine 6-phosphate + H2O = beta-D-fructose 6-phosphate + NH4(+) [RHEA:12172]
